Fatty acid biosynthesis in Bondarzewia mesenterica

Class: Lipid metabolism. Proteins placed by automatic annotation (unreviewed entries).

Member: very-long-chain (3R)-3-hydroxyacyl-CoA dehydratase (EC 4.2.1.134). Genes: EW146_g6511 (A0A4S4LQ91), EW146_g5453 (A0A4S4LRF0), EW146_g6422 (A0A4S4LUA3)
  a very-long-chain (3R)-3-hydroxyacyl-CoA = a very-long-chain (2E)-enoyl-CoA + H2O [RHEA:45812]
Member: very-long-chain 3-oxoacyl-CoA reductase (EC 1.1.1.330). Genes: EW146_g4525 (A0A4V3XF44)
  a very-long-chain (3R)-3-hydroxyacyl-CoA + NADP(+) = a very-long-chain 3-oxoacyl-CoA + NADPH + H(+) [RHEA:48680]
